Organism: Coffea canephora
Source: MapMan bin assignment (PLAZA 5.0)

Genes assigned to this bin (3):
- Cc09_g01290
- Cc10_g03220
- Cc02_g28010

MapMan bin: Photosynthesis > calvin cycle > ribulose-1,5-bisphosphat carboxylase/oxygenase (RuBisCo) activity > RuBisCo assembly > assembly factor (RbcX)
Identifier: 1.2.1.2.4
Parent bin: Photosynthesis > calvin cycle > ribulose-1,5-bisphosphat carboxylase/oxygenase (RuBisCo) activity > RuBisCo assembly
